MapMan bin: Coenzyme metabolism > lipoic acid biosynthesis > lipoyltransferase
Species: Salvia bowleyana
Database: MapMan bin assignment (PLAZA 5.0)
Identifier: 7.15.2
Parent bin: Coenzyme metabolism > lipoic acid biosynthesis

Genes assigned to this bin (2):
- SalBow2G2702
- SalBow7G0739
